MapMan bin: Protein translocation > nucleus > nucleocytoplasmic transport > nuclear pore complex (NPC) > central subcomplex > nucleoporin (NUP58)
Species: Sequoiadendron giganteum
Database: MapMan bin assignment (PLAZA 5.0)
Identifier: 23.5.1.1.6.3
Parent bin: Protein translocation > nucleus > nucleocytoplasmic transport > nuclear pore complex (NPC) > central subcomplex

Genes assigned to this bin (2):
- SEGI_21213
- SEGI_40098
